# SPIN2B
Organism: Homo sapiens

Predicted complexes listed under this subunit:
YRDC, SPIN2B [hu.MAP]
SPIN2B, XPNPEP1 [hu.MAP3]
UBR7, SPIN2B, CGGBP1 [hu.MAP]
UBR7, SPIN2B, ARHGAP39 [hu.MAP]
YRDC, SPIN2B, XPNPEP1 [hu.MAP3]
SPIN2B, ARHGAP39, CGGBP1 [hu.MAP]
SPIN4, YRDC, SPIN2B, XPNPEP1 [hu.MAP3]